Organism: Microvirga brassicacearum. Proteins placed by automatic annotation (unreviewed entries).

Sub-pathway: 3,4-dihydroxybenzoate from 3-dehydroquinate
Step 2 of 2: 3-dehydroshikimate dehydratase (EC 4.2.1.118). Genes: FEZ63_15895 (A0A5N3P863)
  3-dehydroshikimate = 3,4-dihydroxybenzoate + H2O [RHEA:24848]

Pathway: 3,4-dihydroxybenzoate biosynthesis (aromatic compound metabolism) in Microvirga brassicacearum.
